Protein biosynthesis > ribosome biogenesis > small ribosomal subunit (SSU) > SSU proteome > component RPSa
Magnolia biondii, MapMan bin assignment (PLAZA 5.0)

Identifier: 17.1.3.1.1
Parent bin: Protein biosynthesis > ribosome biogenesis > small ribosomal subunit (SSU) > SSU proteome

Genes assigned to this bin (2):
- MBI13_g01672_MAGBIO
- MBI19_g36229_MAGBIO
